Tetrahydrofolate interconversion in Alienimonas californiensis

Class: One-carbon metabolism. Proteins placed by automatic annotation (unreviewed entries).

Member: glycine hydroxymethyltransferase (EC 2.1.2.1). Genes: glyA (CA12_40090, A0A517PES8)
  (6R)-5,10-methylene-5,6,7,8-tetrahydrofolate + glycine + H2O = (6S)-5,6,7,8-tetrahydrofolate + L-serine [RHEA:15481]
Member: methylenetetrahydrofolate reductase (NADH) (EC 1.5.1.54); methylenetetrahydrofolate reductase [NAD(P)H] (EC 1.5.1.20). Genes: metF (CA12_01450, A0A517P3X2)
  (6S)-5-methyl-5,6,7,8-tetrahydrofolate + NAD(+) = (6R)-5,10-methylene-5,6,7,8-tetrahydrofolate + NADH + H(+) [RHEA:19821]
Member: methylenetetrahydrofolate dehydrogenase (NADP(+)) (EC 1.5.1.5); methenyltetrahydrofolate cyclohydrolase (EC 3.5.4.9). Genes: folD (CA12_17050, A0A517P8B4)
  (6R)-5,10-methylene-5,6,7,8-tetrahydrofolate + NADP(+) = (6R)-5,10-methenyltetrahydrofolate + NADPH [RHEA:22812]
  (6R)-5,10-methenyltetrahydrofolate + H2O = (6R)-10-formyltetrahydrofolate + H(+) [RHEA:23700]
